Organism: Arthrobacter pityocampae. Proteins placed by automatic annotation (unreviewed entries).

Member: trehalose-phosphatase (EC 3.1.3.12). Genes: otsB (C4K88_15460, A0A2S5ITH7)
  alpha,alpha-trehalose 6-phosphate + H2O = alpha,alpha-trehalose + phosphate [RHEA:23420]
Other members. Genes: treZ (C4K88_09000, A0A2S5IWD2)

Pathway: trehalose biosynthesis (glycan biosynthesis) in Arthrobacter pityocampae.
